Organism: Lingula anatina. Proteins placed by automatic annotation (unreviewed entries).

Member: diphthine--ammonia ligase (EC 6.3.1.14). Genes: LOC106171049 (A0A1S3J8G2)
  diphthine-[translation elongation factor 2] + NH4(+) + ATP = diphthamide-[translation elongation factor 2] + AMP + diphosphate + H(+) [RHEA:19753]
Member: 2-(3-amino-3-carboxypropyl)histidine synthase (EC 2.5.1.108). Genes: LOC106178089 (A0A1S3K2U1)
  L-histidyl-[translation elongation factor 2] + S-adenosyl-L-methionine = 2-[(3S)-amino-3-carboxypropyl]-L-histidyl-[translation elongation factor 2] + S-methyl-5'-thioadenosine + H(+) [RHEA:36783]
Member: diphthine methyl ester synthase (EC 2.1.1.314). Genes: LOC106177069 (A0A1S3JXT2)
  2-[(3S)-amino-3-carboxypropyl]-L-histidyl-[translation elongation factor 2] + 4 S-adenosyl-L-methionine = diphthine methyl ester-[translation elongation factor 2] + 4 S-adenosyl-L-homocysteine + 3 H(+) [RHEA:42652]
Other members. Genes: LOC106165726 (A0A1S3INN0), LOC106170564 (A0A1S3J669)

Pathway: peptidyl-diphthamide biosynthesis (protein modification) in Lingula anatina.
